Amino sugar and nucleotide sugar metabolism - Zymobacter palmae
KEGG pathway zpl00520
Organism: Zymobacter palmae (Prokaryotes > Bacteria > other Gammaproteobacteria > Zymobacter)
Genes are placed on KEGG's reference pathway by orthology. The organism may not use every step.
Class: Metabolism > Glycan biosynthesis and metabolism

## UDP-MurNAc biosynthesis, Fru-6P => UDP-MurNAc (module M00995, complete in this genome)
(1) D-Fructose 6-phosphate => D-Glucosamine 6-phosphate. L-Glutamine + D-Fructose 6-phosphate <=> L-Glutamate + D-Glucosamine 6-phosphate (R00768, EC 2.6.1.16). Catalysed by glutamine---fructose-6-phosphate transaminase (isomerizing): ZBT109_0041.
(2) D-Glucosamine 6-phosphate <=> alpha-D-Glucosamine 1-phosphate. alpha-D-Glucosamine 1-phosphate <=> D-Glucosamine 6-phosphate (R02060, EC 5.4.2.10). Catalysed by phosphoglucosamine mutase: ZBT109_0256.
(3) alpha-D-Glucosamine 1-phosphate => N-Acetyl-alpha-D-glucosamine 1-phosphate. Acetyl-CoA + alpha-D-Glucosamine 1-phosphate <=> CoA + N-Acetyl-alpha-D-glucosamine 1-phosphate (R05332, EC 2.3.1.157). Catalysed by bifunctional UDP-N-acetylglucosamine pyrophosphorylase / glucosamine-1-phosphate N-acetyltransferase: ZBT109_0039.
(4) N-Acetyl-alpha-D-glucosamine 1-phosphate => UDP-N-acetyl-alpha-D-glucosamine. UTP + N-Acetyl-alpha-D-glucosamine 1-phosphate <=> Diphosphate + UDP-N-acetyl-alpha-D-glucosamine (R00416, EC 2.7.7.23). Catalysed by bifunctional UDP-N-acetylglucosamine pyrophosphorylase / glucosamine-1-phosphate N-acetyltransferase: ZBT109_0039.
(5) UDP-N-acetyl-alpha-D-glucosamine => UDP-N-acetyl-3-(1-carboxyvinyl)-D-glucosamine. Phosphoenolpyruvate + UDP-N-acetyl-alpha-D-glucosamine <=> UDP-N-acetyl-3-(1-carboxyvinyl)-D-glucosamine + Orthophosphate (R00660, EC 2.5.1.7). Catalysed by UDP-N-acetylglucosamine 1-carboxyvinyltransferase: ZBT109_2119.
(6) UDP-N-acetyl-3-(1-carboxyvinyl)-D-glucosamine => UDP-N-acetylmuramate. UDP-N-acetylmuramate + NAD+ <=> UDP-N-acetyl-3-(1-carboxyvinyl)-D-glucosamine + NADH + H+ (R03191, EC 1.3.1.98). Catalysed by UDP-N-acetylmuramate dehydrogenase: ZBT109_1904. Alternatively: UDP-N-acetylmuramate + NADP+ <=> UDP-N-acetyl-3-(1-carboxyvinyl)-D-glucosamine + NADPH + H+ (R03192, EC 1.3.1.98). Catalysed by UDP-N-acetylmuramate dehydrogenase: ZBT109_1904.

## UDP-Glc biosynthesis, Glc => UDP-Glc (module M00549, complete in this genome)
(1) alpha-D-Glucose => alpha-D-Glucose 6-phosphate. ATP + alpha-D-Glucose <=> ADP + alpha-D-Glucose 6-phosphate (R01786, EC 2.7.1.2). Catalysed by glucokinase: ZBT109_2397.
(2) alpha-D-Glucose 6-phosphate <=> D-Glucose 1-phosphate. D-Glucose 1-phosphate <=> alpha-D-Glucose 6-phosphate (R00959, EC 5.4.2.2). Catalysed by phosphomannomutase / phosphoglucomutase: ZBT109_0496.
(3) D-Glucose 1-phosphate <=> UDP-glucose. UTP + D-Glucose 1-phosphate <=> Diphosphate + UDP-glucose (R00289, EC 2.7.7.9). Catalysed by UTP--glucose-1-phosphate uridylyltransferase: ZBT109_1445.

## UDP-Gal biosynthesis, Gal => UDP-Gal (module M00554, complete in this genome)
(1) alpha-D-Galactose => alpha-D-Galactose 1-phosphate. ATP + alpha-D-Galactose <=> ADP + alpha-D-Galactose 1-phosphate (R01092, EC 2.7.1.6). Catalysed by galactokinase: ZBT109_2514.
(2) alpha-D-Galactose 1-phosphate <=> UDP-alpha-D-galactose. UDP-glucose + alpha-D-Galactose 1-phosphate <=> D-Glucose 1-phosphate + UDP-alpha-D-galactose (R00955, EC 2.7.7.12). Catalysed by UDPglucose--hexose-1-phosphate uridylyltransferase: ZBT109_2515.

## GDP-Man biosynthesis, Man => GDP-Man (module M01015, partly present)
(1) D-Mannose => D-Mannose 6-phosphate. Reaction R01326. No gene is listed for this step.
(2) D-Mannose 6-phosphate <=> D-Mannose 1-phosphate (R01818, EC 5.4.2.8). Catalysed by phosphomannomutase / phosphoglucomutase: ZBT109_0496.
(3) D-Mannose 1-phosphate <=> GDP-mannose. GTP + D-Mannose 1-phosphate <=> Diphosphate + GDP-mannose (R00885, EC 2.7.7.13). Catalysed by mannose-1-phosphate guanylyltransferase: ZBT109_2294.

## Further reactions
- UDP-glucose => UDP-glucuronate. UDP-glucose + H2O + 2 NAD+ <=> UDP-glucuronate + 2 NADH + 2 H+ (R00286, EC 1.1.1.22). Catalysed by UDPglucose 6-dehydrogenase: ZBT109_2021.
- UDP-glucose <=> UDP-alpha-D-galactose (R00291, EC 5.1.3.2). Catalysed by UDP-glucose 4-epimerase: ZBT109_2516.
- alpha-D-Glucose 6-phosphate <=> beta-D-Fructose 6-phosphate (R02740, EC 5.3.1.9). Catalysed by glucose-6-phosphate isomerase: ZBT109_1996.
- alpha-D-Glucose 6-phosphate <=> D-Fructose 6-phosphate (R13199, EC 5.3.1.9). Catalysed by glucose-6-phosphate isomerase: ZBT109_1996.
- D-Fructose => D-Fructose 6-phosphate. ATP + D-Fructose <=> ADP + D-Fructose 6-phosphate (R00760, EC 2.7.1.4). Catalysed by fructokinase: ZBT109_1816.

## Modules complete in this genome
- UDP-Glc biosynthesis, Glc => UDP-Glc (M00549)
- UDP-Gal biosynthesis, Gal => UDP-Gal (M00554)
- UDP-GlcNAc biosynthesis, prokaryotes, Fru-6P => UDP-GlcNAc (M00909)
- UDP-MurNAc biosynthesis, Fru-6P => UDP-MurNAc (M00995)
